One subsystem of EMBL GEMs Xiangella phaseoli CGMCC 4 7038, a genome-scale metabolic model of Xiangella phaseoli CGMCC 4 7038: 6 reactions and 3 genes.
The model file names no subsystems; reactions are grouped by the subsystem or pathway that their identifiers have in BiGG, VMH, KEGG or MetaCyc, so a group may be only a fragment of its pathway.

1. FMNH2 dependent monooxygenase
   Reduced FMN + O2 + Taurine => Aminoacetaldehyde + FMN + H+ + H2O + Sulfite  (cytosol)
   Genes: WP_092379717.1

2. Aminoacetaldehyde oxidation
   Aminoacetaldehyde + H2O + NAD+ => Glycine + 2 H+ + NADH  (cytosol)

3. Sulfite reductase (NADPH2), EC 1.8.1.2
   5 H+ + 3 NADPH + Sulfite => 3 H2O + Hydrogen sulfide + 3 NADP+  (cytosol)

4. MSHAMID
   H2O + Bimane conjugated mycothiol (mtb) => 1D-myo-inositol 2-deoxy-D-glucopyranoside + Acetyl-cystine-bimane  (cytosol)
   Genes: WP_092380719.1

5. Mycothiol synthase
   Acetyl-CoA + Cys-1D-myo-inositol 2-deoxy-D-glucopyranoside => CoA + Mycothiol (reduced)  (cytosol)
   Genes: WP_092382748.1

6. Metanesulfonate reductase  NADPH2, EC 1.8.2.2
   3 H2O + 3 NADP+ + Methanethiol <=> 4 H+ + Methanesulfonate + 3 NADPH  (cytosol)

Genes: WP_092379717.1, WP_092380719.1, WP_092382748.1

Subsystem: Sulfur metabolism